# Cationic antimicrobial peptide (CAMP) resistance - Marinobacterium iners
KEGG pathway mgeo01503
Organism: Marinobacterium iners (Prokaryotes > Bacteria > other Gammaproteobacteria > Marinobacterium)
Derived from the reference map by orthology, which does not show that the pathway is active here.
Class: Human Diseases > Drug resistance: antimicrobial

Interactions and regulation (reference wiring, genes placed by orthology)
* C18G peptide activates CFI10_18220 [phoQ].
* CFI10_18220 [phoQ] activates CFI10_18225 [phoP].
* CFI10_16855 [prtC] inhibits LL-37.
* CFI10_02205 [acrA]/CFI10_07730 [acrA]/CFI10_07990 [acrA] binds CFI10_02210 [acrB]/CFI10_07735 [acrB]/CFI10_07985 [acrB].
* The complex of CFI10_02205 [acrA]/CFI10_07730 [acrA]/CFI10_07990 [acrA] + CFI10_02210 [acrB]/CFI10_07735 [acrB]/CFI10_07985 [acrB] binds CFI10_02585 [tolC]/CFI10_10995 [tolC].
* CFI10_15945 [lpxA] activates KDO2-lipid A.

Genes
* CFI10_18220: two-component sensor histidine kinase [K07637; EC 2.7.13.3]
* CFI10_18225: DNA-binding response regulator [K07660]
* CFI10_05445: phosphoethanolamine transferase [K03760; EC 2.7.8.43]
* CFI10_16855: hypothetical protein [K01406; EC 3.4.24.40]
* CFI10_14295: N-acetylmuramoyl-L-alanine amidase [K01448; EC 3.5.1.28]
* CFI10_05175: serine peptidase [K04771; EC 3.4.21.107]
* CFI10_00620: disulfide bond formation protein DsbA [K03673; EC 1.8.4.15]
* CFI10_11040: peptidylprolyl isomerase A [K03767; EC 5.2.1.8]
* CFI10_02205: efflux transporter periplasmic adaptor subunit [K03585]
* CFI10_07730: efflux transporter periplasmic adaptor subunit [K03585]
* CFI10_07990: efflux transporter periplasmic adaptor subunit [K03585]
* CFI10_02210: multidrug transporter AcrB [K18138]
* CFI10_07735: hydrophobe/amphiphile efflux-1 family RND transporter [K18138]
* CFI10_07985: multidrug transporter AcrB [K18138]
* CFI10_02585: channel protein TolC [K12340]
* CFI10_10995: transporter [K12340]
* CFI10_15945: acyl-[acyl-carrier-protein]--UDP-N-acetylglucosamine O-acyltransferase [K00677; EC 2.3.1.129]
